Pathway: purine nucleoside phosphorylase deficiency pathway
Species: Chinchilla lanigera
Database: Rat Genome Database Pathway Ontology annotations
Description: A rather rare autosomal recessive immunodeficiency resulting from decreased T-cell function. Disruption of purine nucleoside phosphorylase results in an altered purine salvage pathway.
Identifier: PW:0001777
Synonyms: deficiency of inosine phosphorylase pathway; PNP deficiency pathway
Parent terms: is a inborn error of purine-pyrimidine metabolism pathway
Evidence codes: ISO sequence orthology

Genes annotated directly: ISO from SMPDB (35):
- Ada (adenosine deaminase)
- Adcy10 (adenylate cyclase 10)
- Adsl (adenylosuccinate lyase)
- Adss2 (adenylosuccinate synthase 2)
- Ak1 (adenylate kinase 1)
- Ampd1 (adenosine monophosphate deaminase 1)
- Aprt (adenine phosphoribosyltransferase)
- Atad1 (ATPase family AAA domain containing 1)
- Atic (5-aminoimidazole-4-carboxamide ribonucleotide formyltransferase/IMP cyclohydrolase)
- Dguok (deoxyguanosine kinase)
- Entpd5 (ectonucleoside triphosphate diphosphohydrolase 5)
- Entpd8 (ectonucleoside triphosphate diphosphohydrolase 8)
- Gart (phosphoribosylglycinamide formyltransferase, phosphoribosylglycinamide synthetase, phosphoribosylaminoimidazole synthetase)
- Gda (guanine deaminase)
- Gmpr (guanosine monophosphate reductase)
- Gmps (guanosine monophosphate synthase)
- Gucy1a2 (guanylate cyclase 1 soluble subunit alpha 2)
- Gucy1b1 (guanylate cyclase 1 soluble subunit beta 1)
- Guk1 (guanylate kinase 1)
- Hprt1 (hypoxanthine phosphoribosyltransferase 1)
- Impdh1 (inosine monophosphate dehydrogenase 1)
- Itpa (inosine triphosphatase)
- Nme6 (NME/NM23 nucleoside diphosphate kinase 6)
- Nt5c2 (5'-nucleotidase, cytosolic II)
- Nudt2 (nudix hydrolase 2)
- Nudt5 (nudix hydrolase 5)
- Paics (phosphoribosylaminoimidazole carboxylase and phosphoribosylaminoimidazolesuccinocarboxamide synthase)
- Pde10a (phosphodiesterase 10A)
- Pde4d (phosphodiesterase 4D)
- Pfas (phosphoribosylformylglycinamidine synthase)
- Pnp (purine nucleoside phosphorylase)
- Ppat (phosphoribosyl pyrophosphate amidotransferase)
- Prps1l1 (phosphoribosyl pyrophosphate synthetase 1 like 1)
- Rrm1 (ribonucleotide reductase catalytic subunit M1)
- Rrm2 (ribonucleotide reductase regulatory subunit M2)
